A KEGG organism pathway
Organism: Actinoplanes friuliensis (Prokaryotes > Bacteria > Actinomycetota > Actinoplanes)
The steps and any description are KEGG's general ones. This genome's genes are matched to them by orthology.

[Reactions]
L-Tyrosine => L-Tyrosyl-tRNA(Tyr). ATP + L-Tyrosine + tRNA(Tyr) <=> AMP + Diphosphate + L-Tyrosyl-tRNA(Tyr) (R02918, EC 6.1.1.1). Catalysed by tyrosyl-tRNA synthetase: AFR_30000.
L-Alanine => L-Alanyl-tRNA. ATP + L-Alanine + tRNA(Ala) <=> AMP + Diphosphate + L-Alanyl-tRNA (R03038, EC 6.1.1.7). Catalysed by alanyl-tRNA synthetase: alaS (AFR_30710).
L-Arginine => L-Arginyl-tRNA(Arg). ATP + L-Arginine + tRNA(Arg) <=> AMP + Diphosphate + L-Arginyl-tRNA(Arg) (R03646, EC 6.1.1.19). Catalysed by arginyl-tRNA synthetase: argS2 (AFR_37495), argS1 (AFR_08510).
L-Aspartate => L-Aspartyl-tRNA(Asn). ATP + L-Aspartate + tRNA(Asn) <=> AMP + Diphosphate + L-Aspartyl-tRNA(Asn) (R03647, EC 6.1.1.23). Catalysed by nondiscriminating aspartyl-tRNA synthetase: aspC (AFR_09230).
L-Asparaginyl-tRNA(Asn) => L-Aspartyl-tRNA(Asn). L-Asparaginyl-tRNA(Asn) + L-Glutamate + Orthophosphate + ADP <=> L-Aspartyl-tRNA(Asn) + L-Glutamine + ATP + H2O (R04212, EC 6.3.5.6). Catalysed by aspartyl-tRNA(Asn)/glutamyl-tRNA(Gln) amidotransferase subunit A: gatA (AFR_36975), AFR_29295; aspartyl-tRNA(Asn)/glutamyl-tRNA(Gln) amidotransferase subunit B: gatB (AFR_36970); aspartyl-tRNA(Asn)/glutamyl-tRNA(Gln) amidotransferase subunit C: AFR_36980.
L-Cysteine => L-Cysteinyl-tRNA(Cys). ATP + L-Cysteine + tRNA(Cys) <=> AMP + Diphosphate + L-Cysteinyl-tRNA(Cys) (R03650, EC 6.1.1.16). Catalysed by cysteinyl-tRNA synthetase: cysS (AFR_41100).
Glutaminyl-tRNA => L-Glutamyl-tRNA(Gln). Glutaminyl-tRNA + L-Glutamate + Orthophosphate + ADP <=> L-Glutamyl-tRNA(Gln) + L-Glutamine + ATP + H2O (R03905, EC 6.3.5.7). Catalysed by aspartyl-tRNA(Asn)/glutamyl-tRNA(Gln) amidotransferase subunit A: gatA, AFR_29295; aspartyl-tRNA(Asn)/glutamyl-tRNA(Gln) amidotransferase subunit B: gatB; aspartyl-tRNA(Asn)/glutamyl-tRNA(Gln) amidotransferase subunit C: AFR_36980.
Glycine => Glycyl-tRNA(Gly). ATP + Glycine + tRNA(Gly) <=> AMP + Diphosphate + Glycyl-tRNA(Gly) (R03654, EC 6.1.1.14). Catalysed by glycyl-tRNA synthetase: AFR_08110; glycyl-tRNA synthetase: AFR_27410.
L-Histidine => L-Histidyl-tRNA(His). ATP + L-Histidine + tRNA(His) <=> AMP + Diphosphate + L-Histidyl-tRNA(His) (R03655, EC 6.1.1.21). Catalysed by histidyl-tRNA synthetase: hisS (AFR_31015).
L-Isoleucine => L-Isoleucyl-tRNA(Ile). ATP + L-Isoleucine + tRNA(Ile) <=> AMP + Diphosphate + L-Isoleucyl-tRNA(Ile) (R03656, EC 6.1.1.5). Catalysed by isoleucyl-tRNA synthetase: ileS (AFR_03465), ileS (AFR_07625).
L-Leucine => L-Leucyl-tRNA. ATP + L-Leucine + tRNA(Leu) <=> AMP + Diphosphate + L-Leucyl-tRNA (R03657, EC 6.1.1.4). Catalysed by leucyl-tRNA synthetase: leuS (AFR_09935).
L-Lysine => L-Lysyl-tRNA. ATP + L-Lysine + tRNA(Lys) <=> AMP + Diphosphate + L-Lysyl-tRNA (R03658, EC 6.1.1.6). Catalysed by lysyl-tRNA synthetase, class II: AFR_41365.
L-Methionine => L-Methionyl-tRNA. ATP + L-Methionine + tRNA(Met) <=> AMP + Diphosphate + L-Methionyl-tRNA (R03659, EC 6.1.1.10). Catalysed by methionyl-tRNA synthetase: AFR_39825.
L-Methionyl-tRNA + 10-Formyltetrahydrofolate <=> Tetrahydrofolate + N-Formylmethionyl-tRNA (R03940, EC 2.1.2.9). Catalysed by methionyl-tRNA formyltransferase: AFR_07910, AFR_30550.
L-Phenylalanine => L-Phenylalanyl-tRNA(Phe). ATP + L-Phenylalanine + tRNA(Phe) <=> AMP + Diphosphate + L-Phenylalanyl-tRNA(Phe) (R03660, EC 6.1.1.20). Catalysed by phenylalanyl-tRNA synthetase alpha chain: pheS (AFR_30445); phenylalanyl-tRNA synthetase beta chain: pheT (AFR_30440).
L-Proline => L-Prolyl-tRNA(Pro). ATP + L-Proline + tRNA(Pro) <=> AMP + Diphosphate + L-Prolyl-tRNA(Pro) (R03661, EC 6.1.1.15). Catalysed by prolyl-tRNA synthetase: AFR_00110, AFR_36345.
L-Serine => L-Seryl-tRNA(Ser). ATP + L-Serine + tRNA(Ser) <=> AMP + Diphosphate + L-Seryl-tRNA(Ser) (R03662, EC 6.1.1.11). Catalysed by seryl-tRNA synthetase: AFR_42590.
L-Threonine => L-Threonyl-tRNA(Thr). ATP + L-Threonine + tRNA(Thr) <=> AMP + Diphosphate + L-Threonyl-tRNA(Thr) (R03663, EC 6.1.1.3). Catalysed by threonyl-tRNA synthetase: thrS (AFR_31165).
L-Tryptophan => L-Tryptophanyl-tRNA(Trp). ATP + L-Tryptophan + tRNA(Trp) <=> AMP + Diphosphate + L-Tryptophanyl-tRNA(Trp) (R03664, EC 6.1.1.2). Catalysed by tryptophanyl-tRNA synthetase: AFR_39625, AFR_42480.
L-Valine => L-Valyl-tRNA(Val). ATP + L-Valine + tRNA(Val) <=> AMP + Diphosphate + L-Valyl-tRNA(Val) (R03665, EC 6.1.1.9). Catalysed by valyl-tRNA synthetase: valS (AFR_07580), valS (AFR_39175).
L-Aspartate => L-Aspartyl-tRNA(Asp). tRNA(Asp) + L-Aspartate + ATP <=> L-Aspartyl-tRNA(Asp) + Diphosphate + AMP (R05577, EC 6.1.1.12, 6.1.1.23). Catalysed by aspartyl-tRNA synthetase: aspS (AFR_30805); nondiscriminating aspartyl-tRNA synthetase: aspC.
L-Glutamate => L-Glutamyl-tRNA(Glu). tRNA(Glu) + L-Glutamate + ATP <=> L-Glutamyl-tRNA(Glu) + Diphosphate + AMP (R05578, EC 6.1.1.17). Catalysed by glutamyl-tRNA synthetase: gltX (AFR_08735).
L-Serine => L-Seryl-tRNA(Sec). ATP + L-Serine + tRNA(Sec) <=> AMP + Diphosphate + L-Seryl-tRNA(Sec) (R08218, EC 6.1.1.11). Catalysed by seryl-tRNA synthetase: AFR_42590.
L-Seryl-tRNA(Sec) => L-Selenocysteinyl-tRNA(Sec). L-Seryl-tRNA(Sec) + Selenophosphoric acid <=> L-Selenocysteinyl-tRNA(Sec) + Orthophosphate (R08219, EC 2.9.1.1). Catalysed by L-seryl-tRNA(Ser) seleniumtransferase: AFR_27950.

[Other genes on the map]
AFR_t43009: tRNA-Ala [K14218]
AFR_t43093: tRNA-Ala [K14218]
AFR_t43137: tRNA-Ala [K14218]
AFR_t43037: tRNA-Ala [K14218]
AFR_t43099: tRNA-Ala [K14218]
AFR_t43025: tRNA-Arg [K14219]
AFR_t43077: tRNA-Arg [K14219]
AFR_t43045: tRNA-Arg [K14219]
AFR_t43129: tRNA-Arg [K14219]
AFR_t43087: tRNA-Arg [K14219]
AFR_t43147: tRNA-Arg [K14219]
AFR_t43051: tRNA-Asn [K14220]
AFR_t43081: tRNA-Asn [K14220]
AFR_t43097: tRNA-Asp [K14221]
AFR_t43017: tRNA-Asp [K14221]
AFR_t43089: tRNA-Cys [K14222]
AFR_t43117: tRNA-Cys [K14222]
AFR_t43127: tRNA-Gln [K14223]
AFR_t43135: tRNA-Gln [K14223]
AFR_t43019: tRNA-Glu [K14224]
AFR_t43067: tRNA-Glu [K14224]
AFR_t43125: tRNA-Glu [K14224]
AFR_t43013: tRNA-Gly [K14225]
AFR_t43047: tRNA-Gly [K14225]
AFR_t43115: tRNA-Gly [K14225]
AFR_t43059: tRNA-Gly [K14225]
AFR_t43069: tRNA-Gly [K14225]
AFR_t43041: tRNA-His [K14226]
AFR_t43085: tRNA-His [K14226]
AFR_t43007: tRNA-Ile [K14227]
AFR_t43095: tRNA-Leu [K14228]
AFR_t43011: tRNA-Leu [K14228]
AFR_t43035: tRNA-Leu [K14228]
AFR_t43039: tRNA-Leu [K14228]
AFR_t43057: tRNA-OTHER [K14228]
AFR_t43061: tRNA-Leu [K14228]
AFR_t43073: tRNA-Leu [K14228]
AFR_t43043: tRNA-Lys [K14229]
AFR_t43021: tRNA-Lys [K14229]
AFR_t43123: tRNA-Lys [K14229]
AFR_t43131: tRNA-Met [K14230]
AFR_t43133: tRNA-Met [K14230]
AFR_t43031: tRNA-Met [K14230]
AFR_t43053: tRNA-Met [K14230]
AFR_t43091: tRNA-Met [K14230]
AFR_t43015: tRNA-Phe [K14231]
AFR_t43065: tRNA-OTHER [K14232]
AFR_t43049: tRNA-Pro [K14232]
AFR_t43111: tRNA-Pro [K14232]
AFR_t43141: tRNA-Pro [K14232]
AFR_t43143: tRNA-Ser [K14233]
AFR_t43075: tRNA-Ser [K14233]
AFR_t43145: tRNA-Ser [K14233]
AFR_t43149: tRNA-Ser [K14233]
AFR_t43151: tRNA-Ser [K14233]
AFR_t43071: tRNA-Thr [K14234]
AFR_t43023: tRNA-Thr [K14234]
AFR_t43139: tRNA-Thr [K14234]
AFR_t43029: tRNA-Thr [K14234]
AFR_t43063: tRNA-Trp [K14235]
AFR_t43033: tRNA-Trp [K14235]
AFR_t43027: tRNA-Tyr [K14236]
AFR_t43119: tRNA-Val [K14237]
AFR_t43055: tRNA-Val [K14237]
AFR_t43083: tRNA-Val [K14237]
AFR_t43113: tRNA-Val [K14237]
AFR_t43121: tRNA-OTHER [K14237]
AFR_t43109: tRNA-Sec [K14238]

This pathway is Aminoacyl-tRNA biosynthesis - Actinoplanes friuliensis.
KEGG pathway afs00970
Class: Genetic Information Processing > Translation
